Carbohydrate-active enzymes of one genome, by CAZy family (locus or protein name [GenBank protein]).
Glycoside Hydrolases (GH) in 15 proteins; GlycosylTransferases (GT) in 41 proteins; Carbohydrate Esterases (CE) in 2 proteins; Carbohydrate-Binding Modules (CBM) in 4 proteins

GH3 (1): SynRS9915_02552 [QNI52231.1]
GH13 (3): SynRS9915_02815 [QNI52486.1]; SynRS9915_02262 [QNI51958.1]; SynRS9915_02259 [QNI51955.1]
GH23 (1): SynRS9915_00326 [QNI50051.1]
GH38 (1): SynRS9915_00312 [QNI50037.1]
GH57 (1): SynRS9915_00816 (fragment) [QNI50536.1]
GH77 (1): SynRS9915_01113 [QNI50826.1]
GH100 (1): SynRS9915_02277 [QNI51968.1]
GH104 (2): SynRS9915_01490 [QNI51199.1]; SynRS9915_01701 [QNI51410.1]
GH116 (1): SynRS9915_01840 [QNI51547.1]
GHnc (1): SynRS9915_00956 [QNI50673.1]
GT2 (10): SynRS9915_02553 [QNI52232.1]; SynRS9915_00711 [QNI50430.1]; SynRS9915_01245 [QNI50956.1]; SynRS9915_00065 [QNI49794.1]; SynRS9915_00507 [QNI50229.1]; SynRS9915_00724 [QNI50443.1]; SynRS9915_02435 [QNI52120.1]; SynRS9915_01564 [QNI51273.1]; SynRS9915_00202 [QNI49929.1]; SynRS9915_01765 [QNI51473.1]
GT2+GT2 (1): SynRS9915_00715 [QNI50434.1]
GT4 (10): SynRS9915_00489 [QNI50211.1]; SynRS9915_01905 [QNI51609.1]; SynRS9915_00209 [QNI49936.1]; SynRS9915_00235 [QNI49963.1]; SynRS9915_00056 [QNI49785.1]; SynRS9915_00733 [QNI50452.1]; SynRS9915_02186 [QNI51885.1]; SynRS9915_00207 [QNI49934.1]; SynRS9915_02909 [QNI52580.1]; SynRS9915_00479 [QNI50201.1]
GT4+GT4 (2): SynRS9915_00530 [QNI50252.1]; SynRS9915_00212 [QNI49939.1]
GT5 (1): SynRS9915_01143 [QNI50856.1]
GT19 (1): SynRS9915_00618 [QNI50339.1]
GT20 (1): SynRS9915_01454 [QNI51163.1]
GT26 (1): SynRS9915_00285 [QNI50011.1]
GT28 (1): SynRS9915_02688 [QNI52361.1]
GT35 (1): SynRS9915_00189 [QNI49916.1]
GT51 (1): SynRS9915_01945 [QNI51648.1]
GT60 (1): SynRS9915_00919 [QNI50637.1]
GT81 (1): SynRS9915_02816 [QNI52487.1]
GT107+GT107 (1): SynRS9915_00471 [QNI50193.1]
GT119 (2): SynRS9915_02366 [QNI52054.1]; SynRS9915_00526 [QNI50248.1]
GT121 (1): SynRS9915_00329 [QNI50054.1]
GTnc (5): SynRS9915_00391 [QNI50113.1]; SynRS9915_00099 [QNI49827.1]; SynRS9915_02560 [QNI52239.1]; SynRS9915_00116 [QNI49843.1]; SynRS9915_00094 [QNI49823.1]
CE9 (1): SynRS9915_02629 [QNI52305.1]
CE11 (1): SynRS9915_00615 [QNI50336.1]
CBM48+GH13 (2): SynRS9915_00647 [QNI50367.1]; SynRS9915_01720 [QNI51429.1]
CBM50 (1): SynRS9915_01385 [QNI51094.1]
CBM50+CBM50+CBM50 (1): SynRS9915_02264 [QNI51960.1]

Name of this entry: Synechococcus sp. RS9915.